A KEGG organism pathway
Organism: Mesorhizobium australicum (Prokaryotes > Bacteria > Alphaproteobacteria > Mesorhizobium)
The steps and any description are KEGG's general ones. This genome's genes are matched to them by orthology.
Only part of this genome's gene assignments is listed here.

Reactions
* L-Aspartate => 4-Phospho-L-aspartate. ATP + L-Aspartate <=> ADP + 4-Phospho-L-aspartate (R00480, EC 2.7.2.4). Catalysed by aspartate kinase: Mesau_01676.
* Sulfate => Adenylyl sulfate. ATP + Sulfate <=> Diphosphate + Adenylyl sulfate (R00529, EC 2.7.7.4). Catalysed by bifunctional enzyme CysN/CysC: Mesau_05014; sulfate adenylyltransferase subunit 2: Mesau_05015.
* Pyruvate + L-Aspartate 4-semialdehyde => (2S,4S)-4-Hydroxy-2,3,4,5-tetrahydrodipicolinate. L-Aspartate 4-semialdehyde + Pyruvate <=> (2S,4S)-4-Hydroxy-2,3,4,5-tetrahydrodipicolinate + H2O (R10147, EC 4.3.3.7). Catalysed by 4-hydroxy-tetrahydrodipicolinate synthase: Mesau_04892.
* (2S,4S)-4-Hydroxy-2,3,4,5-tetrahydrodipicolinate => 2,3,4,5-Tetrahydrodipicolinate. 2,3,4,5-Tetrahydrodipicolinate + NAD+ + H2O <=> (2S,4S)-4-Hydroxy-2,3,4,5-tetrahydrodipicolinate + NADH + H+ (R04198, EC 1.17.1.8). Catalysed by 4-hydroxy-tetrahydrodipicolinate reductase: Mesau_00752, Mesau_04745.
* (2S,4S)-4-Hydroxy-2,3,4,5-tetrahydrodipicolinate => 2,3,4,5-Tetrahydrodipicolinate. 2,3,4,5-Tetrahydrodipicolinate + NADP+ + H2O <=> (2S,4S)-4-Hydroxy-2,3,4,5-tetrahydrodipicolinate + NADPH + H+ (R04199, EC 1.17.1.8). Catalysed by 4-hydroxy-tetrahydrodipicolinate reductase: Mesau_00752, Mesau_04745.
* (S)-4-Hydroxymandelate => 4-Hydroxyphenylglyoxylate. (S)-4-Hydroxymandelate + Oxygen <=> 4-Hydroxyphenylglyoxylate + Hydrogen peroxide (R06633, EC 1.1.3.46). Catalysed by 4-hydroxymandelate oxidase: Mesau_02928.

Other genes on the map
* Mesau_01014: aspartate-semialdehyde dehydrogenase [K00133; EC 1.2.1.11]

The pathway described above: Monobactam biosynthesis - Mesorhizobium australicum
KEGG pathway mam00261
Class: Metabolism > Biosynthesis of other secondary metabolites
